MapMan bin: Solute transport > primary active transport > P-type ATPase superfamily > P2 family
Species: Cardamine hirsuta
Database: MapMan bin assignment (PLAZA 5.0)
Identifier: 24.1.2.2
Parent bin: Solute transport > primary active transport > P-type ATPase superfamily
Child terms with annotated genes: Solute transport > primary active transport > P-type ATPase superfamily > P2 family > P2A-type calcium cation-transporting ATPase (ECA) (3); Solute transport > primary active transport > P-type ATPase superfamily > P2 family > P2B-type calcium cation-transporting ATPase (ACA) (10)

Solute transport > primary active transport > P-type ATPase superfamily > P2 family > P2A-type calcium cation-transporting ATPase (ECA) (3):
CARHR007620 CARHR010230 CARHR249430

Solute transport > primary active transport > P-type ATPase superfamily > P2 family > P2B-type calcium cation-transporting ATPase (ACA) (10):
CARHR292810, CARHR098860, CARHR097050, CARHR291590, CARHR237800, CARHR270880, CARHR167520, CARHR136690, CARHR246020, CARHR027290
